Fatty acid beta-oxidation in Oryctes borbonicus

Class: Lipid metabolism. Proteins placed by automatic annotation (unreviewed entries).

Member: enoyl-CoA hydratase (EC 4.2.1.17); 3-hydroxyacyl-CoA dehydrogenase (EC 1.1.1.35); long-chain-3-hydroxyacyl-CoA dehydrogenase (EC 1.1.1.211). Genes: AMK59_7402 (A0A0T6AT59)
  a (3S)-3-hydroxyacyl-CoA = a (2E)-enoyl-CoA + H2O [RHEA:16105]
  a (3S)-3-hydroxyacyl-CoA + NAD(+) = a 3-oxoacyl-CoA + NADH + H(+) [RHEA:22432]
  a 4-saturated-(3S)-3-hydroxyacyl-CoA = a (3E)-enoyl-CoA + H2O [RHEA:20724]
  (3S)-hydroxyhexadecanoyl-CoA + NAD(+) = 3-oxohexadecanoyl-CoA + NADH + H(+) [RHEA:31159]
  (3S)-hydroxydecanoyl-CoA + NAD(+) = 3-oxodecanoyl-CoA + NADH + H(+) [RHEA:31187]
  (3S)-hydroxyhexadecanoyl-CoA = (2E)-hexadecenoyl-CoA + H2O [RHEA:31163]
  (3S)-hydroxyoctanoyl-CoA + NAD(+) = 3-oxooctanoyl-CoA + NADH + H(+) [RHEA:31195]
  (3S)-hydroxytetradecanoyl-CoA + NAD(+) = 3-oxotetradecanoyl-CoA + NADH + H(+) [RHEA:31167]
  (3S)-hydroxyoctanoyl-CoA = (2E)-octenoyl-CoA + H2O [RHEA:31199]
  (3S)-3-hydroxydodecanoyl-CoA + NAD(+) = 3-oxododecanoyl-CoA + NADH + H(+) [RHEA:31179]
  (3S)-3-hydroxydodecanoyl-CoA = (2E)-dodecenoyl-CoA + H2O [RHEA:31075]
  1'-[1,2-di-(9Z,12Z-octadecadienoyl)-sn-glycero-3-phospho]-3'-[1-(9Z,12Z-octadecadienoyl)-sn-glycero-3-phospho]-glycerol + (9Z,12Z)-octadecadienoyl-CoA = 1',3'-bis-[1,2-di-(9Z,12Z-octadecadienoyl)-sn-glycero-3-phospho]-glycerol + CoA [RHEA:43672]
  a long-chain (3S)-3-hydroxy fatty acyl-CoA + NAD(+) = a long-chain 3-oxo-fatty acyl-CoA + NADH + H(+) [RHEA:52656]
  1'-[1,2-di-(9Z,12Z-octadecadienoyl)-sn-glycero-3-phospho]-3'-[1-(9Z,12Z-octadecadienoyl)-sn-glycero-3-phospho]-glycerol + (9Z)-octadecenoyl-CoA = 1'-[1,2-di-(9Z,12Z-octadecadienoyl)-sn-glycero-3-phospho]-3'-[1-(9Z,12Z-octadecadienoyl)-2-(9Z-octadecenoyl)-sn-glycero-3-phospho]-glycerol + CoA [RHEA:43676]
  1'-[1,2-di-(9Z,12Z-octadecadienoyl)-sn-glycero-3-phospho]-3'-[1-(9Z,12Z-octadecadienoyl)-sn-glycero-3-phospho]-glycerol + hexadecanoyl-CoA = 1'-[1,2-di-(9Z,12Z-octadecadienoyl)-sn-glycero-3-phospho]-3'-[1-(9Z,12Z-octadecadienoyl)-2-hexadecanoyl-sn-glycero-3-phospho]-glycerol + CoA [RHEA:43680]
Member. Genes: AMK59_5078 (A0A0T6B0G1)
  4,8-dimethylnonanoyl-CoA + (R)-carnitine = O-4,8-dimethylnonanoyl-(R)-carnitine + CoA [RHEA:44860]
Member. Genes: AMK59_7720 (A0A0T6AWK6)
  (3E,5Z)-octadienoyl-CoA = (2E,4E)-octadienoyl-CoA [RHEA:45244]
  (3E,5Z,8Z,11Z,14Z)-eicosapentaenoyl-CoA = (2E,4E,8Z,11Z,14Z)-eicosapentaenoyl-CoA [RHEA:45224]
Other members. Genes: AMK59_4631 (A0A0T6B4U0)
